S-adenosylmethioninamine biosynthesis in Orenia metallireducens

Class: Amine and polyamine biosynthesis. Proteins placed by automatic annotation (unreviewed entries).

Sub-pathway: S-adenosylmethioninamine from S-adenosyl-L-methionine
Step 1 of 1: adenosylmethionine decarboxylase (EC 4.1.1.50). Genes: speH (U472_07125, A0A1C0AAC2), speH (SAMN06265827_107120, A0A285GHX5)
  S-adenosyl-L-methionine + H(+) = S-adenosyl 3-(methylsulfanyl)propylamine + CO2 [RHEA:15981]
